Pentose phosphate pathway - Devosia rhodophyticola
KEGG pathway drp00030
Organism: Devosia rhodophyticola (Prokaryotes > Bacteria > Alphaproteobacteria > Devosia)
The steps and any description are KEGG's general ones. This genome's genes are matched to them by orthology.
Class: Metabolism > Carbohydrate metabolism

Pentose phosphate pathway (Pentose phosphate cycle) (module M00004, complete in this genome):
1) beta-D-Glucose 6-phosphate => D-Glucono-1,5-lactone 6-phosphate. beta-D-Glucose 6-phosphate + NADP+ <=> D-Glucono-1,5-lactone 6-phosphate + NADPH + H+ (R02736, EC 1.1.1.363, 1.1.1.49). Catalysed by glucose-6-phosphate 1-dehydrogenase: zwf (PSQ90_03720). Alternatively: beta-D-Glucose 6-phosphate + NAD+ <=> D-Glucono-1,5-lactone 6-phosphate + NADH + H+ (R10907, EC 1.1.1.363). Catalysed by glucose-6-phosphate 1-dehydrogenase: zwf.
2) D-Glucono-1,5-lactone 6-phosphate => 6-Phospho-D-gluconate. D-Glucono-1,5-lactone 6-phosphate + H2O <=> 6-Phospho-D-gluconate (R02035, EC 3.1.1.31). Catalysed by 6-phosphogluconolactonase: pgl (PSQ90_03715); 6-phosphogluconolactonase: PSQ90_09155, PSQ90_10510.
3) 6-Phospho-D-gluconate => D-Ribulose 5-phosphate. 6-Phospho-D-gluconate + NADP+ <=> D-Ribulose 5-phosphate + CO2 + NADPH + H+ (R01528, EC 1.1.1.44). Catalysed by 6-phosphogluconate dehydrogenase: gnd (PSQ90_12405), gndA (PSQ90_14565). Alternatively: 6-Phospho-D-gluconate + NAD+ <=> D-Ribulose 5-phosphate + CO2 + NADH + H+ (R10221, EC 1.1.1.343). Catalysed by 6-phosphogluconate dehydrogenase: gnd, gndA.
4) D-Ribulose 5-phosphate <=> D-Xylulose 5-phosphate (R01529, EC 5.1.3.1). Catalysed by ribulose-phosphate 3-epimerase: rpe (PSQ90_14485).
5) From the product of step 3: D-Ribulose 5-phosphate <=> D-Ribose 5-phosphate. D-Ribose 5-phosphate <=> D-Ribulose 5-phosphate (R01056, EC 5.3.1.6). Catalysed by ribose 5-phosphate isomerase A: rpiA (PSQ90_02495).
6) D-Ribose 5-phosphate + D-Xylulose 5-phosphate <=> Sedoheptulose 7-phosphate + D-Glyceraldehyde 3-phosphate. Sedoheptulose 7-phosphate + D-Glyceraldehyde 3-phosphate <=> D-Ribose 5-phosphate + D-Xylulose 5-phosphate (R01641, EC 2.2.1.1). Catalysed by transketolase: PSQ90_00690, PSQ90_00695, tkt (PSQ90_11440).
7) Sedoheptulose 7-phosphate + D-Glyceraldehyde 3-phosphate <=> D-Erythrose 4-phosphate + D-Fructose 6-phosphate (R08575, EC 2.2.1.2). Catalysed by transaldolase: fsa (PSQ90_04060).
8) D-Erythrose 4-phosphate + D-Xylulose 5-phosphate <=> D-Fructose 6-phosphate + D-Glyceraldehyde 3-phosphate. D-Fructose 6-phosphate + D-Glyceraldehyde 3-phosphate <=> D-Erythrose 4-phosphate + D-Xylulose 5-phosphate (R01067, EC 2.2.1.1). Catalysed by transketolase: PSQ90_00690, PSQ90_00695, tkt.
9) D-Fructose 6-phosphate <=> alpha-D-Glucose 6-phosphate. alpha-D-Glucose 6-phosphate <=> D-Fructose 6-phosphate (R13199, EC 5.3.1.9). Catalysed by glucose-6-phosphate isomerase: pgi (PSQ90_16005).
10) alpha-D-Glucose 6-phosphate <=> beta-D-Glucose 6-phosphate (R02739, EC 5.3.1.9). Catalysed by glucose-6-phosphate isomerase: pgi.

Entner-Doudoroff pathway, glucose-6P => glyceraldehyde-3P + pyruvate (module M00008, complete in this genome):
1) beta-D-Glucose 6-phosphate => D-Glucono-1,5-lactone 6-phosphate. Reaction R02736 (zwf), as in step 1 of module M00004.
2) D-Glucono-1,5-lactone 6-phosphate => 6-Phospho-D-gluconate. Reaction R02035 (pgl, PSQ90_09155, PSQ90_10510), as in step 2 of module M00004.
3) 6-Phospho-D-gluconate => 2-Dehydro-3-deoxy-6-phospho-D-gluconate. 6-Phospho-D-gluconate <=> 2-Dehydro-3-deoxy-6-phospho-D-gluconate + H2O (R02036, EC 4.2.1.12). Catalysed by phosphogluconate dehydratase: edd (PSQ90_03710).
4) 2-Dehydro-3-deoxy-6-phospho-D-gluconate <=> D-Glyceraldehyde 3-phosphate + Pyruvate (R05605, EC 4.1.2.14). Catalysed by 2-dehydro-3-deoxyphosphogluconate aldolase / (4S)-4-hydroxy-2-oxoglutarate aldolase: eda (PSQ90_11000).

Further reactions:
  D-Fructose 1,6-bisphosphate <=> D-Glyceraldehyde 3-phosphate. D-Fructose 1,6-bisphosphate <=> Glycerone phosphate + D-Glyceraldehyde 3-phosphate (R01068, EC 4.1.2.13). Catalysed by fructose-bisphosphate aldolase, class I: PSQ90_11425; fructose-bisphosphate aldolase, class II: PSQ90_10675.
  D-Ribose 5-phosphate <=> 5-Phospho-alpha-D-ribose 1-diphosphate. ATP + D-Ribose 5-phosphate <=> AMP + 5-Phospho-alpha-D-ribose 1-diphosphate (R01049, EC 2.7.6.1). Catalysed by ribose-phosphate pyrophosphokinase: PSQ90_12340.
  2-Dehydro-3-deoxy-D-gluconate => 2-Dehydro-3-deoxy-6-phospho-D-gluconate. ATP + 2-Dehydro-3-deoxy-D-gluconate <=> ADP + 2-Dehydro-3-deoxy-6-phospho-D-gluconate (R01541, EC 2.7.1.45). Catalysed by 2-dehydro-3-deoxygluconokinase: PSQ90_04595.
  D-Fructose 1,6-bisphosphate => D-Fructose 6-phosphate. D-Fructose 1,6-bisphosphate + H2O <=> D-Fructose 6-phosphate + Orthophosphate (R00762, EC 3.1.3.11). Catalysed by fructose-1,6-bisphosphatase I: PSQ90_02335; fructose-1,6-bisphosphatase II / sedoheptulose-1,7-bisphosphatase: glpX (PSQ90_00820).
  alpha-D-Glucose 6-phosphate <=> beta-D-Fructose 6-phosphate (R02740, EC 5.3.1.9). Catalysed by glucose-6-phosphate isomerase: pgi.
  D-Gluconic acid => 6-Phospho-D-gluconate. ATP + D-Gluconic acid <=> ADP + 6-Phospho-D-gluconate (R01737, EC 2.7.1.12). Catalysed by gluconokinase: PSQ90_14555.
  D-Glycerate => 2-Phospho-D-glycerate. D-Glycerate + ATP <=> 2-Phospho-D-glycerate + ADP (R08572, EC 2.7.1.165). Catalysed by glycerate 2-kinase: PSQ90_06150.
  D-Glucono-1,5-lactone => D-Gluconic acid. D-Glucono-1,5-lactone + H2O <=> D-Gluconic acid (R01519, EC 3.1.1.17). Catalysed by gluconolactonase: PSQ90_10930, PSQ90_13030.
  D-Ribose <=> D-Ribose 5-phosphate. ATP + D-Ribose <=> ADP + D-Ribose 5-phosphate (R01051, EC 2.7.1.15). Catalysed by ribokinase: PSQ90_07555.
  alpha-D-Ribose 1-phosphate <=> D-Ribose 5-phosphate (R01057, EC 5.4.2.2, 5.4.2.7). Catalysed by phosphoglucomutase: PSQ90_13490; phosphopentomutase: PSQ90_04835.
  beta-D-Glucose <=> D-Glucono-1,5-lactone. beta-D-Glucose + NAD+ <=> D-Glucono-1,5-lactone + NADH + H+ (R01520, EC 1.1.1.47). Catalysed by glucose 1-dehydrogenase: PSQ90_01675.
  beta-D-Glucose <=> D-Glucono-1,5-lactone. beta-D-Glucose + NADP+ <=> D-Glucono-1,5-lactone + NADPH + H+ (R01521, EC 1.1.1.47). Catalysed by glucose 1-dehydrogenase: PSQ90_01675.
  2-Deoxy-D-ribose 1-phosphate <=> 2-Deoxy-D-ribose 5-phosphate (R02749, EC 5.4.2.7). Catalysed by phosphopentomutase: PSQ90_04835.
  2-Deoxy-D-ribose 5-phosphate <=> D-Glyceraldehyde 3-phosphate. 2-Deoxy-D-ribose 5-phosphate <=> D-Glyceraldehyde 3-phosphate + Acetaldehyde (R01066, EC 4.1.2.4). Catalysed by deoxyribose-phosphate aldolase: deoC (PSQ90_04855).
  Deoxyribose <=> 2-Deoxy-D-ribose 5-phosphate. 2-Deoxy-D-ribose 5-phosphate + ADP <=> Deoxyribose + ATP (R02750, EC 2.7.1.15). Catalysed by ribokinase: PSQ90_07555.
  D-Glucose => D-Glucono-1,5-lactone. D-Glucose + Ubiquinone <=> D-Glucono-1,5-lactone + Ubiquinol (R06620, EC 1.1.5.2). Catalysed by quinoprotein glucose dehydrogenase: PSQ90_01605, PSQ90_03280.
  D-Ribose 1,5-bisphosphate => 5-Phospho-alpha-D-ribose 1-diphosphate. D-Ribose 1,5-bisphosphate + ATP <=> 5-Phospho-alpha-D-ribose 1-diphosphate + ADP (R06836, EC 2.7.4.23). Catalysed by ribose 1,5-bisphosphokinase: phnN (PSQ90_06135).

Modules complete in this genome:
  Glucuronate degradation, glucuronate => pyruvate + glyceraldehyde-3P (M00061)
  Pentose phosphate pathway (Pentose phosphate cycle) (M00004)
  PRPP biosynthesis, ribose-5P => PRPP (M00005)
  Pentose phosphate pathway, oxidative phase, glucose-6P => ribulose-5P (M00006)
  Pentose phosphate pathway, non-oxidative phase, fructose-6P => ribose-5P (M00007)
  Entner-Doudoroff pathway, glucose-6P => glyceraldehyde-3P + pyruvate (M00008)
